# Photosynthesis > photophosphorylation > cytochrome b6/f complex > assembly > CCS cytochrome f/c6 maturation system (system II)

Organism: Aquilegia oxysepala
Source: MapMan bin assignment (PLAZA 5.0)

Photosynthesis > photophosphorylation > cytochrome b6/f complex > assembly > CCS cytochrome f/c6 maturation system (system II) > assembly factor (Ccs1/CcsB) (1):
Aqoxy5G01712

Photosynthesis > photophosphorylation > cytochrome b6/f complex > assembly > CCS cytochrome f/c6 maturation system (system II) > assembly factor (Ccs5/CcdA) (1):
Aqoxy4G01398

Identifier: 1.1.2.9.2
Parent bin: Photosynthesis > photophosphorylation > cytochrome b6/f complex > assembly
Child terms with annotated genes: Photosynthesis > photophosphorylation > cytochrome b6/f complex > assembly > CCS cytochrome f/c6 maturation system (system II) > assembly factor (Ccs1/CcsB) (1); Photosynthesis > photophosphorylation > cytochrome b6/f complex > assembly > CCS cytochrome f/c6 maturation system (system II) > assembly factor (Ccs5/CcdA) (1)
